# Multi-process regulation > TOR (Target Of Rapamycin) signalling

Organism: Zoysia japonica ssp. nagirizaki
Source: MapMan bin assignment (PLAZA 5.0)

Multi-process regulation > TOR (Target Of Rapamycin) signalling > TORC complex (1):
- Zjn_sc00001.1.g02180.1.sm.mkhc

Multi-process regulation > TOR (Target Of Rapamycin) signalling > TOR kinase substrates (7):
- Zjn_sc00001.1.g00790.1.sm.mkhc
- Zjn_sc00002.1.g02410.1.sm.mkhc
- Zjn_sc00002.1.g09930.1.sm.mk
- Zjn_sc00003.1.g01290.1.am.mkhc
- Zjn_sc00006.1.g00410.1.sm.mkhc
- Zjn_sc00056.1.g00660.1.sm.mkhc
- Zjn_sc00071.1.g00980.1.sm.mkhc

Multi-process regulation > TOR (Target Of Rapamycin) signalling > protein kinase (YAK1) (3):
Zjn_sc00023.1.g02290.1.am.mkhc, Zjn_sc00004.1.g09220.1.sm.mkhc, Zjn_sc00007.1.g07760.1.am.mkhc

Identifier: 27.10
Parent bin: Multi-process regulation
Child terms with annotated genes: Multi-process regulation > TOR (Target Of Rapamycin) signalling > TORC complex (1); Multi-process regulation > TOR (Target Of Rapamycin) signalling > TOR kinase substrates (7); Multi-process regulation > TOR (Target Of Rapamycin) signalling > protein kinase (YAK1) (3)
